Organism: Ancylostoma duodenale. Proteins placed by automatic annotation (unreviewed entries).

Sub-pathway: glutathione from L-cysteine and L-glutamate
Step 1 of 2: glutamate--cysteine ligase (EC 6.3.2.2). Genes: ANCDUO_26147 (A0A0C2FFV7), ANCDUO_05947 (A0A0C2GR29)
  L-cysteine + L-glutamate + ATP = gamma-L-glutamyl-L-cysteine + ADP + phosphate + H(+) [RHEA:13285]
Step 2 of 2: glutathione synthase (EC 6.3.2.3). Genes: ANCDUO_22485 (A0A0C2FFU3)
  gamma-L-glutamyl-L-cysteine + glycine + ATP = glutathione + ADP + phosphate + H(+) [RHEA:13557]

Not placed at a step:
Other members. Genes: ANCDUO_10844 (A0A0C2GCW8)

Pathway: glutathione biosynthesis (sulfur metabolism) in Ancylostoma duodenale.
